Carbon fixation in photosynthetic organisms - Nostoc cf. commune
KEGG pathway ncf00710
Organism: Nostoc cf. commune (Prokaryotes > Bacteria > Cyanobacteriota > Nostoc)
Projected from a reference pathway through KEGG orthologs, so not all of it need apply to this organism.
Only part of this genome's gene assignments is listed here.
Class: Metabolism > Energy metabolism

## Reductive pentose phosphate cycle (Calvin cycle) (module M00165, partly present)
1. CO2 + D-Ribulose 1,5-bisphosphate => 3-Phospho-D-glycerate. D-Ribulose 1,5-bisphosphate + CO2 + H2O <=> 2 3-Phospho-D-glycerate (R00024, EC 4.1.1.39). Catalysed by ribulose-bisphosphate carboxylase large chain: cbbL (ANSO36C_16270); ribulose-bisphosphate carboxylase small chain: rbcS (ANSO36C_16250).
2. 3-Phospho-D-glycerate => 3-Phospho-D-glyceroyl phosphate. ATP + 3-Phospho-D-glycerate <=> ADP + 3-Phospho-D-glyceroyl phosphate (R01512, EC 2.7.2.3). Catalysed by phosphoglycerate kinase: pgk (ANSO36C_04750).
3. 3-Phospho-D-glyceroyl phosphate => D-Glyceraldehyde 3-phosphate. D-Glyceraldehyde 3-phosphate + Orthophosphate + NAD+ <=> 3-Phospho-D-glyceroyl phosphate + NADH + H+ (R01061, EC 1.2.1.12, 1.2.1.59). Catalysed by glyceraldehyde 3-phosphate dehydrogenase (phosphorylating): gap1_1 (ANSO36C_05680); glyceraldehyde-3-phosphate dehydrogenase (NAD(P)+) (phosphorylating): gap1_2 (ANSO36C_23090). Alternatively: D-Glyceraldehyde 3-phosphate + Orthophosphate + NADP+ <=> 3-Phospho-D-glyceroyl phosphate + NADPH + H+ (R01063, EC 1.2.1.59). Catalysed by glyceraldehyde-3-phosphate dehydrogenase (NAD(P)+) (phosphorylating): gap1_2.
4. D-Glyceraldehyde 3-phosphate <=> Glycerone phosphate (R01015, EC 5.3.1.1). Catalysed by triosephosphate isomerase (TIM): tpiA (ANSO36C_48750).
5. D-Glyceraldehyde 3-phosphate + Glycerone phosphate => D-Fructose 1,6-bisphosphate. D-Fructose 1,6-bisphosphate <=> Glycerone phosphate + D-Glyceraldehyde 3-phosphate (R01068, EC 4.1.2.13). Catalysed by fructose-bisphosphate aldolase, class II: fbaA (ANSO36C_01830); fructose-bisphosphate aldolase, class I: ANSO36C_05000.
6. D-Fructose 1,6-bisphosphate => D-Fructose 6-phosphate. D-Fructose 1,6-bisphosphate + H2O <=> D-Fructose 6-phosphate + Orthophosphate (R00762, EC 3.1.3.11). Catalysed by fructose-1,6-bisphosphatase I: fbp (ANSO36C_00520); fructose-1,6-bisphosphatase II / sedoheptulose-1,7-bisphosphatase: ANSO36C_24380.
7. D-Fructose 6-phosphate + D-Glyceraldehyde 3-phosphate => D-Erythrose 4-phosphate + D-Xylulose 5-phosphate. Reaction R01067.
8. D-Erythrose 4-phosphate + Glycerone phosphate => Sedoheptulose 1,7-bisphosphate. Sedoheptulose 1,7-bisphosphate <=> Glycerone phosphate + D-Erythrose 4-phosphate (R01829, EC 4.1.2.13). Catalysed by fructose-bisphosphate aldolase, class II: fbaA; fructose-bisphosphate aldolase, class I: ANSO36C_05000.
9. From the product of step 7: D-Erythrose 4-phosphate + D-Fructose 6-phosphate => Sedoheptulose 7-phosphate + D-Glyceraldehyde 3-phosphate. Sedoheptulose 7-phosphate + D-Glyceraldehyde 3-phosphate <=> D-Erythrose 4-phosphate + D-Fructose 6-phosphate (R08575, EC 2.2.1.2). Catalysed by transaldolase: tal_1 (ANSO36C_00530), tal_2 (ANSO36C_01320), tal_3 (ANSO36C_05660).
10. From the product of step 8: Sedoheptulose 1,7-bisphosphate => Sedoheptulose 7-phosphate. Sedoheptulose 1,7-bisphosphate + H2O <=> Sedoheptulose 7-phosphate + Orthophosphate (R01845, EC 3.1.3.11, 3.1.3.37). Catalysed by fructose-1,6-bisphosphatase II / sedoheptulose-1,7-bisphosphatase: ANSO36C_24380.
11. Sedoheptulose 7-phosphate + D-Glyceraldehyde 3-phosphate => D-Ribose 5-phosphate + D-Xylulose 5-phosphate. Reaction R01641.
12. D-Ribose 5-phosphate <=> D-Ribulose 5-phosphate (R01056, EC 5.3.1.6). Catalysed by ribose 5-phosphate isomerase A: rpiA (ANSO36C_09990).
13. From the product of step 11: D-Xylulose 5-phosphate => D-Ribulose 5-phosphate. D-Ribulose 5-phosphate <=> D-Xylulose 5-phosphate (R01529, EC 5.1.3.1). Catalysed by ribulose-phosphate 3-epimerase: rpe (ANSO36C_15510).
14. D-Ribulose 5-phosphate => D-Ribulose 1,5-bisphosphate. ATP + D-Ribulose 5-phosphate <=> ADP + D-Ribulose 1,5-bisphosphate (R01523, EC 2.7.1.19). Catalysed by phosphoribulokinase: prk (ANSO36C_12770).

## Further reactions
- Oxaloacetate => (S)-Malate. (S)-Malate + NAD+ <=> Oxaloacetate + NADH + H+ (R00342, EC 1.1.1.37). Catalysed by malate dehydrogenase: mdh (ANSO36C_22540).
